Prupe.2G190200 targets
Prunus persica, PlantRegMap

Method: promoter motif matches that lie in conserved elements or pass the FunTFBS conservation filter

Targets with a functional binding site (FunTFBS) (43):
Prupe.7G112400, Prupe.2G053700, Prupe.1G504300, Prupe.5G186600, Prupe.2G020200, Prupe.4G183400, Prupe.1G191700, Prupe.1G179800, Prupe.3G194600, Prupe.1G113100, Prupe.3G071400, Prupe.8G251200, Prupe.2G208200, Prupe.1G317200, Prupe.2G185800, Prupe.5G082300, Prupe.4G198900, Prupe.2G054100, Prupe.7G140600, Prupe.3G113900, Prupe.4G013900, Prupe.1G513600, Prupe.3G224800, Prupe.5G207700, Prupe.8G050400,
Prupe.5G124500, Prupe.7G191500, Prupe.4G176500, Prupe.5G084500, Prupe.3G120100, Prupe.6G179000, Prupe.6G245700, Prupe.1G363900, Prupe.4G023300, Prupe.3G023200, Prupe.3G106000, Prupe.1G266300, Prupe.6G201400, Prupe.5G127400, Prupe.8G050800, Prupe.1G239900, Prupe.6G276500, Prupe.6G355300

Targets with a motif in a conserved element (129):
Prupe.1G107100, Prupe.1G109600, Prupe.1G112100, Prupe.1G113900, Prupe.1G178100, Prupe.1G237800, Prupe.1G240100, Prupe.1G265800, Prupe.1G297200, Prupe.1G303100, Prupe.1G320900, Prupe.1G357100, Prupe.1G358900, Prupe.1G367400, Prupe.1G382800, Prupe.1G408900, Prupe.1G417900, Prupe.1G421500, Prupe.1G423900, Prupe.1G430600, Prupe.1G479100, Prupe.1G479200, Prupe.1G480400, Prupe.2G093800, Prupe.2G121200,
Prupe.2G171900, Prupe.2G198800, Prupe.2G205100, Prupe.2G205200, Prupe.2G206900, Prupe.2G209000, Prupe.2G214000, Prupe.2G256500, Prupe.2G272100, Prupe.2G277800, Prupe.2G319100, Prupe.3G006100, Prupe.3G017700, Prupe.3G018500, Prupe.3G036000, Prupe.3G058800, Prupe.3G073400, Prupe.3G112500, Prupe.3G114400, Prupe.3G166000, Prupe.3G195000, Prupe.3G195900, Prupe.3G197300, Prupe.3G198800, Prupe.3G223400,
Prupe.3G235900, Prupe.3G251900, Prupe.3G296900, Prupe.3G299400, Prupe.3G305600, Prupe.3G313500, Prupe.4G011000, Prupe.4G015300, Prupe.4G036800, Prupe.4G048700, Prupe.4G064700, Prupe.4G101500, Prupe.4G116700, Prupe.4G126700, Prupe.4G165200, Prupe.4G171200, Prupe.4G192400, Prupe.4G217600, Prupe.4G267600, Prupe.4G271100, Prupe.4G287200, Prupe.5G000300, Prupe.5G000700, Prupe.5G013800, Prupe.5G075200,
Prupe.5G082100, Prupe.5G099200, Prupe.5G099800, Prupe.5G148300, Prupe.5G173100, Prupe.5G190900, Prupe.5G198000, Prupe.5G202100, Prupe.5G210200, Prupe.5G212600, Prupe.5G239600, Prupe.6G029200, Prupe.6G033400, Prupe.6G041000, Prupe.6G050500, Prupe.6G054700, Prupe.6G071800, Prupe.6G076500, Prupe.6G078700, Prupe.6G116300, Prupe.6G213200, Prupe.6G220200, Prupe.6G220900, Prupe.6G223500, Prupe.6G226400,
Prupe.6G229100, Prupe.6G255400, Prupe.6G270900, Prupe.6G340100, Prupe.6G341900, Prupe.6G349600, Prupe.6G362000, Prupe.7G059700, Prupe.7G085600, Prupe.7G093900, Prupe.7G097300, Prupe.7G100100, Prupe.7G100200, Prupe.7G154700, Prupe.7G169700, Prupe.7G213100, Prupe.7G214500, Prupe.7G248400, Prupe.7G257400, Prupe.8G016300, Prupe.8G091100, Prupe.8G119100, Prupe.8G160900, Prupe.8G178300, Prupe.8G182200,
Prupe.8G206700, Prupe.8G224900, Prupe.8G261600, Prupe.8G270700
